Organism: Homo sapiens

Components:
1. PIK3CD (Phosphatidylinositol 4,5-bisphosphate 3-kinase catalytic subunit delta isoform, UniProt O00329)
2. PIK3R2 (Phosphatidylinositol 3-kinase regulatory subunit beta, UniProt O00459)
3. IRS4 (Insulin receptor substrate 4, UniProt O14654)
4. PIK3R1 (Phosphatidylinositol 3-kinase regulatory subunit alpha, UniProt P27986)
5. PIK3CA (Phosphatidylinositol 4,5-bisphosphate 3-kinase catalytic subunit alpha isoform, UniProt P42336)
6. PIK3CB (Phosphatidylinositol 4,5-bisphosphate 3-kinase catalytic subunit beta isoform, UniProt P42338)
7. UBQLNL (Ubiquilin-like protein, UniProt Q8IYU4)
8. PIK3R3 (Phosphatidylinositol 3-kinase regulatory subunit gamma, UniProt Q92569)
9. NYAP2 (Neuronal tyrosine-phosphorylated phosphoinositide-3-kinase adapter 2, UniProt Q9P242)
10. IRS2 (Insulin receptor substrate 2, UniProt Q9Y4H2)

hu.MAP: huMAP3_11629.1
Evidence: machine learning method evidence used in automatic assertion (ECO:0008004)

Complex: Predicted complex IRS2-IRS4-NYAP2-PIK3CA and others
Complex Portal accession: CPX-23754